Methane metabolism - Myroides profundi
KEGG pathway mpw00680
Organism: Myroides profundi (Prokaryotes > Bacteria > Bacteroidota > Myroides)
Projected from a reference pathway through KEGG orthologs, so not all of it need apply to this organism.
Class: Metabolism > Energy metabolism

Methane is metabolized principally by methanotrophs and methanogens in the global carbon cycle. Methanotrophs consume methane as the only source of carbon, while methanogens produce methane as a metabolic byproduct. Methylotrophs, which are microorganisms that can obtain energy for growth by oxidizing one-carbon compounds, such as methanol and methane, are situated between methanotrophs and methanogens. Methanogens can obtain energy for growth by converting a limited number of substrates to methane under anaerobic conditions. Three types of methanogenic pathways are known: CO2 to methane, methanol to methane, and acetate to methane. Methanogens use 2-mercaptoethanesulfonate (CoM; coenzyme M) as the terminal methyl carrier in methanogenesis and have four enzymes for CoM biosynthesis. Coenzyme B-Coenzyme M heterodisulfide reductase (Hdr), requiring for the final reaction steps of methanogenic pathway, is divided into two types: cytoplasmic HdrABC in most methanogens and membrane-bound HdrED in Methanosarcina species. In methanotrophs and methyltrophs methane is oxidized to form formaldehyde, which is at the diverging point for further oxidation to CO2 for energy source and assimilation for biosynthesis. There are three pathways that convert formaldehyde to C2 or C3 compounds: serine pathway, ribulose monophosphate pathway, and xylulose monophosphate pathway. The first two pathways are found in prokaryotes and the third is found in yeast. As a special case of methylotrophs, various amines can be used as carbon sources in trimethylamine metabolism.

[Serine biosynthesis, glycerate-3P => serine (module M00020, partly present)]
Step 1: 3-Phospho-D-glycerate => 3-Phosphonooxypyruvate. 3-Phospho-D-glycerate + NAD+ <=> 3-Phosphonooxypyruvate + NADH + H+ (R01513, EC 1.1.1.95). Catalysed by D-3-phosphoglycerate dehydrogenase / 2-oxoglutarate reductase: MPR_0946, MPR_1907, MPR_3591.
Step 2: 3-Phosphonooxypyruvate => O-Phospho-L-serine. O-Phospho-L-serine + 2-Oxoglutarate <=> 3-Phosphonooxypyruvate + L-Glutamate (R04173, EC 2.6.1.52). Catalysed by phosphoserine aminotransferase: MPR_0945.
Step 3: O-Phospho-L-serine => L-Serine. Reaction R00582. No gene is listed for this step.

[Formaldehyde assimilation, xylulose monophosphate pathway (module M00344, partly present)]
Step 1: Formaldehyde => Glycerone. Reaction R01440. No gene is listed for this step.
Step 2: Glycerone => Glycerone phosphate. Reaction R01011. No gene is listed for this step.
Step 3: Glycerone phosphate <=> D-Fructose 1,6-bisphosphate. D-Fructose 1,6-bisphosphate <=> Glycerone phosphate + D-Glyceraldehyde 3-phosphate (R01068, EC 4.1.2.13). Catalysed by fructose-bisphosphate aldolase, class II: MPR_0629.
Step 4: D-Fructose 1,6-bisphosphate => D-Fructose 6-phosphate. D-Fructose 1,6-bisphosphate + H2O <=> D-Fructose 6-phosphate + Orthophosphate (R00762, EC 3.1.3.11). Catalysed by fructose-1,6-bisphosphatase I: MPR_0199.

[Further reactions]
* Glycine => L-Serine. 5,10-Methylenetetrahydrofolate + Glycine + H2O <=> Tetrahydrofolate + L-Serine (R00945, EC 2.1.2.1). Catalysed by glycine hydroxymethyltransferase: MPR_1649, MPR_1480.
* 2-Phospho-D-glycerate <=> Phosphoenolpyruvate. 2-Phospho-D-glycerate <=> Phosphoenolpyruvate + H2O (R00658, EC 4.2.1.11). Catalysed by enolase 1/2/3: MPR_3096.
* Oxaloacetate => (S)-Malate. (S)-Malate + NAD+ <=> Oxaloacetate + NADH + H+ (R00342, EC 1.1.1.37). Catalysed by malate dehydrogenase: MPR_1249.
* Coenzyme M 7-mercaptoheptanoylthreonine-phosphate heterodisulfide => Coenzyme B + Coenzyme M. Coenzyme M 7-mercaptoheptanoylthreonine-phosphate heterodisulfide + Dihydromethanophenazine <=> Coenzyme B + Coenzyme M + Methanophenazine (R04540, EC 1.8.98.1). Catalysed by heterodisulfide reductase subunit D: MPR_1407.
* Acetate <=> Acetyl-CoA. ATP + Acetate + CoA <=> AMP + Diphosphate + Acetyl-CoA (R00235, EC 6.2.1.1). Catalysed by acetyl-CoA synthetase: MPR_1610.
* (2R)-O-Phospho-3-sulfolactate => (2R)-3-Sulfolactate. (2R)-O-Phospho-3-sulfolactate + H2O <=> (2R)-3-Sulfolactate + Orthophosphate (R05789, EC 3.1.3.71). Catalysed by 2-phosphosulfolactate phosphatase: MPR_1215.
* (2R)-3-Sulfolactate => 3-Sulfopyruvate. (2R)-3-Sulfolactate + NAD+ <=> 3-Sulfopyruvate + NADH + H+ (R07136, EC 1.1.1.37). Catalysed by malate dehydrogenase: MPR_1249.
* D-Fructose 6-phosphate => D-Fructose 1,6-bisphosphate. ATP + D-Fructose 6-phosphate <=> ADP + D-Fructose 1,6-bisphosphate (R00756, EC 2.7.1.11). Catalysed by 6-phosphofructokinase 1: MPR_1397.
* L-Serine => 5,10-Methylenetetrahydromethanopterin. L-Serine + 5,6,7,8-Tetrahydromethanopterin <=> 5,10-Methylenetetrahydromethanopterin + Glycine + H2O (R09099, EC 2.1.2.1). Catalysed by glycine hydroxymethyltransferase: MPR_1649, MPR_1480.
* 2-Phospho-D-glycerate <=> 3-Phospho-D-glycerate (R01518, EC 5.4.2.12). Catalysed by 2,3-bisphosphoglycerate-independent phosphoglycerate mutase: MPR_0431.
* Trimethylamine => Trimethylamine N-oxide. Trimethylamine + NADPH + H+ + Oxygen <=> Trimethylamine N-oxide + NADP+ + H2O (R05623, EC 1.14.13.148). Catalysed by trimethylamine monooxygenase: MPR_3295.

[Compounds on the reference map, across all species]
CO2; Pyruvate; Acetyl-CoA; Acetate; Oxaloacetate; Glycine; Glyoxylate; Formate; L-Serine; Formaldehyde; Phosphoenolpyruvate; L-Tyrosine; D-Fructose 6-phosphate; Tetrahydrofolate; Glycerone phosphate; D-Glyceraldehyde 3-phosphate; Methanol; 5,10-Methylenetetrahydrofolate; (S)-Malate; Hydroxypyruvate; Glycerone; 3-Phospho-D-glycerate; D-Ribulose 5-phosphate; Methylamine; Acetyl phosphate; D-Xylulose 5-phosphate; CO; D-Glycerate; 2-Oxoadipate; D-Fructose 1,6-bisphosphate; Tyramine; Dimethylamine; Trimethylamine; Sulfoacetaldehyde; 2-Phospho-D-glycerate; Methanofuran; Coenzyme F420; Formylmethanofuran; O-Phospho-L-serine; S-Formylglutathione; N-Methyl-L-glutamate; Reduced coenzyme F420; Trimethylamine N-oxide; 5,6,7,8-Tetrahydromethanopterin; 5-Formyl-5,6,7,8-tetrahydromethanopterin; Methane; 3-Phosphonooxypyruvate; Coenzyme M; 2-(Methylthio)ethanesulfonate; 5,10-Methenyltetrahydromethanopterin; L-Malyl-CoA; 5,10-Methylenetetrahydromethanopterin; 5-Methyl-5,6,7,8-tetrahydromethanopterin; Coenzyme B; 5-Amino-6-(1-D-ribitylamino)uracil; Coenzyme M 7-mercaptoheptanoylthreonine-phosphate heterodisulfide; 3-Sulfopyruvate; D-arabino-Hex-3-ulose 6-phosphate; (2R)-O-Phospho-3-sulfolactate; (2R)-3-Sulfolactate; S-(Hydroxymethyl)glutathione; (R)-(Homo)2-citrate; 2-Oxopimelate; 2-Oxosuberate; 7-Oxoheptanoic acid; 7-Mercaptoheptanoic acid; 7-Mercaptoheptanoylthreonine; (-)-threo-Iso(homo)2-citrate; (R)-(Homo)3-citrate; (-)-threo-Iso(homo)3-citrate; 5-Methyl-H4SPT; Tetrahydrosarcinapterin; Coenzyme F420-3; Coenzyme F420-1; Coenzyme F420-0; 7,8-Didemethyl-8-hydroxy-5-deazariboflavin; (2S)-Lactyl-2-diphospho-5'-guanosine; (2S)-2-Phospholactate; cis-(Homo)2-aconitate; cis-(Homo)3-aconitate; gamma-Glutamyltyramine; (5-Formylfuran-3-yl)methyl phosphate; [5-(Aminomethyl)furan-3-yl]methyl phosphate; [5-(Aminomethyl)furan-3-yl]methyl diphosphate; (4-{4-[2-(gamma-L-Glutamylamino)ethyl]phenoxymethyl}furan-2-yl)methanamine; 5-Amino-5-(4-hydroxybenzyl)-6-(D-ribitylimino)-5,6-dihydrouracil; Dehydro coenzyme F420-0; Enolpyruvoyl-2-diphospho-5'-guanosine

[Related pathways]
* Glycolysis / Gluconeogenesis; Pentose phosphate pathway; Glycine, serine and threonine metabolism; Lysine biosynthesis; Glyoxylate and dicarboxylate metabolism; Other carbon fixation pathways; Riboflavin metabolism; Folate biosynthesis; Nitrogen metabolism; Sulfur metabolism
